Gut microbiome atlas model msp_1208: Nicotinate and nicotinamide metabolism
Organism: unclassified Lactobacillus (metagenomic species pangenome msp_1208)
11 reactions.
The model file names no subsystems; reactions are grouped by the subsystem or pathway that their identifiers have in BiGG, VMH, KEGG or MetaCyc, so a group may be only a fragment of its pathway.

1. ATP:NAD+ 2'-phosphotransferase, EC 2.7.1.23
   ATP + NAD → NADP + ADP  (cytosol)

2. ATP:nicotinamide-nucleotide adenylyltransferase, EC 2.7.7.1, 2.7.7.18
   ATP + Nicotinamide ribonucleotide ⇌ NAD + PPi  (cytosol)

3. Nicotinamide-D-ribonucleotide amidohydrolase, EC 3.5.1.42
   H2O + Nicotinamide ribonucleotide → NH3 + Nicotinate ribonucleotide  (cytosol)

4. Nicotinate D-ribonucleotide:pyrophosphate phosphoribosyltransferase, EC 2.4.2.11
   PPi + Nicotinate ribonucleotide ⇌ H+ + PRPP + Niacin  (cytosol)

5. Nicotinate-nucleotide:pyrophosphate phosphoribosyltransferase, EC 2.4.2.19
   CO2 + PPi + Nicotinate ribonucleotide ⇌ 2 H+ + PRPP + Quinolinate  (cytosol)

6. ATP:nicotinamide-nucleotide adenylyltransferase, EC 2.7.7.1, 2.7.7.18
   ATP + Nicotinate ribonucleotide ⇌ PPi + Deamido-NAD  (cytosol)

7. Deamino-NAD+:ammonia ligase (AMP-forming), EC 6.3.1.5
   ATP + NH3 + Deamido-NAD → NAD + PPi + AMP  (cytosol)

8. Nicotinate D-ribonucleotide phosphohydrolase, EC 3.1.3.5
   H2O + Nicotinate ribonucleotide → Phosphate + H+ + Nicotinate D-ribonucleoside  (cytosol)

9. Nicotinamide ribonucleotide phosphohydrolase, EC 3.1.3.5
   H2O + Nicotinamide ribonucleotide → Phosphate + H+ + N-Ribosylnicotinamide  (cytosol)

10. N-Ribosylnicotinamide ribohydrolase, EC 3.2.2.1
   H2O + N-Ribosylnicotinamide → H+ + D-Ribose + Nicotinamide  (cytosol)

11. Nicotinamide amidohydrolase, EC 3.5.1.19
   H2O + Nicotinamide → NH3 + Niacin  (cytosol)